Organism: Trogon melanurus. Proteins placed by automatic annotation (unreviewed entries).

Sub-pathway: xanthine from guanine
Step 1 of 1: guanine deaminase (EC 3.5.4.3). Genes: Gda (TROMEL_R08345, A0A7L0E8P0)
  guanine + H2O + H(+) = xanthine + NH4(+) [RHEA:14665]

Pathway: guanine degradation (purine metabolism) in Trogon melanurus.
